L-ascorbate biosynthesis in Prauserella rugosa

Class: Cofactor biosynthesis. Proteins placed by automatic annotation (unreviewed entries).

Other members. Genes: JD82_03641 (A0A660CEE8)
